Organism: Candidatus Accumulibacter aalborgensis. Proteins placed by automatic annotation (unreviewed entries).

Sub-pathway: isocitrate from oxaloacetate
Step 1 of 2: citrate synthase (unknown stereospecificity) (EC 2.3.3.16); citrate (Si)-synthase (EC 2.3.3.1). Genes: gltA (ACCAA_340022, A0A1A8XMV0), gltA (ACCAA_300008, A0A1A8XNC3), gltA (ACCAA_660075, A0A1A8XVI3)
  oxaloacetate + acetyl-CoA + H2O = citrate + CoA + H(+) [RHEA:16845]
Step 1 of 2: citrate synthase (unknown stereospecificity) (EC 2.3.3.16); citrate (Si)-synthase (EC 2.3.3.1); 2-methylcitrate synthase (EC 2.3.3.5). Genes: prpC (ACCAA_170011, A0A1A8XIW4)
  oxaloacetate + acetyl-CoA + H2O = citrate + CoA + H(+) [RHEA:16845]
  propanoyl-CoA + oxaloacetate + H2O = (2S,3S)-2-methylcitrate + CoA + H(+) [RHEA:23780]
Step 2 of 2: aconitate hydratase (EC 4.2.1.3). Genes: acnA (ACCAA_270100, A0A1A8XL12)
  citrate = D-threo-isocitrate [RHEA:10336]
Step 2 of 2: aconitate hydratase (EC 4.2.1.3); 2-methylisocitrate dehydratase (EC 4.2.1.99). Genes: acnB (ACCAA_110023, A0A1A8XI70)
  citrate = D-threo-isocitrate [RHEA:10336]
  (2S,3R)-3-hydroxybutane-1,2,3-tricarboxylate = 2-methyl-cis-aconitate + H2O [RHEA:17941]

Sub-pathway: succinate from succinyl-CoA (ligase route)
Step 1 of 1: succinate--CoA ligase (ADP-forming) (EC 6.2.1.5); succinate--CoA ligase (GDP-forming) (EC 6.2.1.4). Genes: sucC (ACCAA_870011, A0A1A8XZF6), sucD (ACCAA_870012, A0A1A8Y162)
  succinate + ATP + CoA = succinyl-CoA + ADP + phosphate [RHEA:17661]
  GTP + succinate + CoA = succinyl-CoA + GDP + phosphate [RHEA:22120]

Sub-pathway: fumarate from succinate (eukaryal route)
Step 1 of 1: succinate dehydrogenase (EC 1.3.5.1). Genes: sdhA (ACCAA_300005, A0A1A8XNB8)
  a quinone + succinate = fumarate + a quinol [RHEA:40523]

Sub-pathway: (S)-malate from fumarate
Step 1 of 1: fumarate hydratase (EC 4.2.1.2). Genes: fumC (ACCAA_50059, A0A1A8XTF8)
  (S)-malate = fumarate + H2O [RHEA:12460]

Not placed at a step:
Other members. Genes: ACCAA_300004 (A0A1A8XLT5)

Pathway: tricarboxylic acid cycle (carbohydrate metabolism) in Candidatus Accumulibacter aalborgensis.
